CRISPR-Cas system in Lentibacillus amyloliquefaciens LAM0015

Genome GCF_001307805.1 (Bacilli); 1 of 46 orthologous groups present.

- Csa3, CRISPR-associated protein Csa3, CARF domain (COG3415): AOX59_RS20220 (WP_237049380.1, 166 aa)
Not found in this genome: Cas3 (COG1203), Csm5 (COG1332), Cmr4 (COG1336), Csm3 (COG1337), Cas2 (COG1343), Cas10 (COG1353), Cmr1 (COG1367), Csm2 (COG1421), Cas4 (COG1468), Csx1 (COG1517), Cas1 (COG1518), Csm4 (COG1567), Cas6 (COG1583), Cmr6 (COG1604), Cas5 (COG1688), Cmr3 (COG1769), Cas7 (COG1857), Cas3 (COG2254), Cmr5 (COG3337), Cas9 (COG3513), Cas7 (COG3649), Csm6 (COG4006), Cas4 (COG4343), Cas6a (COG5551), Cas10d (COG5930), Cas12a (COG5931), Cas3f (COG5932), Cas5f (COG5933), Cas6e (COG5934), Cas6f (COG5935), Cas7f (COG5936), Cas8a4 (COG5937), Cas8b1 (COG5938), Cas8b2 (COG5939), Cas8b3 (COG5940), Cas8c (COG5941), Cas8e (COG5942), Cas8f (COG5943), Cas8g1 (COG5944), Csb1gr7 (COG5945), Csb5gr5 (COG5946), Csc1gr5 (COG5947), Csc2gr7 (COG5948), Cse2gr11 (COG5949), Csx10gr5 (COG5950)
